# Oxalobacter aliiformigenes HOxNP-1

Carbohydrate-active enzymes of this genome, by CAZy family (locus or protein name [GenBank protein]).
Taxonomy ID: 2946593
Lineage: cellular organisms; Bacteria; Pseudomonadati; Pseudomonadota; Betaproteobacteria; Burkholderiales; Oxalobacteraceae; Oxalobacter
Glycoside Hydrolases (GH) in 16 proteins; GlycosylTransferases (GT) in 23 proteins; Carbohydrate Esterases (CE) in 3 proteins; Carbohydrate-Binding Modules (CBM) in 4 proteins

GH3
  NB645_02695 (NagZ) [WAV97665.1]
GH15
  NB645_03580 [WAV97819.1]
GH23
  NB645_10225 [WAV97141.1]
  NB645_01470 [WAV97446.1]
GH23+CBM50
  NB645_03120 [WAV97738.1]
GH24
  NB645_04930 [WAV98075.1]
GH77
  NB645_00070 (MalQ) [WAV97198.1]
GH102
  NB645_01450 [WAV97442.1]
GH103
  NB645_00785 (MltB) [WAV98134.1]
GHnc
  NB645_05835 (MltG) [WAV96371.1]
  NB645_02880 [WAV97696.1]
GT2
  NB645_03770 (PgaC) [WAV97853.1]
  NB645_00640 [WAV97303.1]
  NB645_04140 [WAV97924.1]
  NB645_04285 [WAV97951.1]
  NB645_08065 [WAV96771.1]
  NB645_06680 [WAV96517.1]
GT4
  NB645_06650 [WAV96512.1]
  NB645_06640 [WAV96510.1]
  NB645_08060 (fragment) [WAV96770.1]
GT5
  NB645_02280 (GlgA) [WAV97591.1]
GT9
  NB645_10235 (WaaC) [WAV97143.1]
  NB645_08070 (WaaF) [WAV96772.1]
GT19
  NB645_07790 (LpxB) [WAV96719.1]
GT28
  NB645_01140 (MurG) [WAV97387.1]
GT30
  NB645_01075 (WaaA) [WAV97376.1]
GT35
  NB645_02285 [WAV97592.1]
GT51
  NB645_01570 (MtgA) [WAV97465.1]
  NB645_09550 [WAV97021.1]
GT84+GH189+GH94
  NB645_07915 [WAV96742.1]
GT104
  NB645_06790 (EarP) [WAV96533.1]
GT119
  NB645_02875 (RodA) [WAV97695.1]
GTnc
  NB645_06705 [WAV96522.1]
  NB645_06610 [WAV96504.1]
CE4
  NB645_05035 [WAV98095.1]
CE4+GH153
  NB645_03775 (PgaB) (fragment) [WAV97854.1]
CE11
  NB645_01170 (LpxC) [WAV97393.1]
CBM48+GH13
  NB645_02260 (GlgB) [WAV97587.1]
  NB645_02265 (GlgX) [WAV97588.1]
CBM50
  NB645_08440 [WAV96838.1]